Organism: Nocardioides silvaticus. Proteins placed by automatic annotation (unreviewed entries).

Sub-pathway: L-glutamate from L-proline
Step 1 of 2: proline dehydrogenase (EC 1.5.5.2). Genes: DJ010_15360 (A0A316TC23)
  L-proline + a quinone = (S)-1-pyrroline-5-carboxylate + a quinol + H(+) [RHEA:23784]
Step 2 of 2: L-glutamate gamma-semialdehyde dehydrogenase (EC 1.2.1.88). Genes: pruA (DJ010_18530, A0A316TCN7)
  L-glutamate 5-semialdehyde + NAD(+) + H2O = L-glutamate + NADH + 2 H(+) [RHEA:30235]

Pathway: L-proline degradation into L-glutamate (amino-acid degradation) in Nocardioides silvaticus.
